Organism: Glycine max
Source: PlantRegMap (part 8 of 8)
Method: promoter scan with the factor's binding motif, no further support

Genes with the motif in their promoter, continued:
Glyma.18G189300 Glyma.18G189400 Glyma.18G189600 Glyma.18G189700 Glyma.18G190300 Glyma.18G190400 Glyma.18G190500 Glyma.18G190600 Glyma.18G190700 Glyma.18G190900 Glyma.18G191400 Glyma.18G192400 Glyma.18G192600 Glyma.18G192800 Glyma.18G194000 Glyma.18G194100 Glyma.18G194300 Glyma.18G194400 Glyma.18G194500 Glyma.18G194600 Glyma.18G195600 Glyma.18G196200 Glyma.18G196300 Glyma.18G197100 Glyma.18G197500
Glyma.18G197600 Glyma.18G198100 Glyma.18G198200 Glyma.18G200100 Glyma.18G200300 Glyma.18G200600 Glyma.18G201000 Glyma.18G201300 Glyma.18G203700 Glyma.18G204500 Glyma.18G204600 Glyma.18G204800 Glyma.18G204900 Glyma.18G205000 Glyma.18G206100 Glyma.18G208000 Glyma.18G208100 Glyma.18G208300 Glyma.18G208400 Glyma.18G208500 Glyma.18G208700 Glyma.18G209100 Glyma.18G209200 Glyma.18G209800 Glyma.18G209900
Glyma.18G210100 Glyma.18G210700 Glyma.18G211400 Glyma.18G211500 Glyma.18G212100 Glyma.18G212300 Glyma.18G212400 Glyma.18G212500 Glyma.18G212800 Glyma.18G213000 Glyma.18G213500 Glyma.18G213600 Glyma.18G215100 Glyma.18G215900 Glyma.18G216400 Glyma.18G216800 Glyma.18G217600 Glyma.18G217700 Glyma.18G218400 Glyma.18G218500 Glyma.18G219600 Glyma.18G219700 Glyma.18G220000 Glyma.18G220500 Glyma.18G221000
Glyma.18G221200 Glyma.18G221600 Glyma.18G221900 Glyma.18G222300 Glyma.18G222600 Glyma.18G223100 Glyma.18G223700 Glyma.18G223800 Glyma.18G224000 Glyma.18G224100 Glyma.18G224200 Glyma.18G224300 Glyma.18G224700 Glyma.18G224800 Glyma.18G225100 Glyma.18G225200 Glyma.18G225300 Glyma.18G225800 Glyma.18G225900 Glyma.18G226200 Glyma.18G227100 Glyma.18G227400 Glyma.18G227500 Glyma.18G227700 Glyma.18G228500
Glyma.18G228800 Glyma.18G229300 Glyma.18G229400 Glyma.18G229500 Glyma.18G229600 Glyma.18G230200 Glyma.18G230400 Glyma.18G230500 Glyma.18G230800 Glyma.18G231300 Glyma.18G231600 Glyma.18G231700 Glyma.18G232000 Glyma.18G232100 Glyma.18G232300 Glyma.18G232600 Glyma.18G232700 Glyma.18G232800 Glyma.18G232900 Glyma.18G233000 Glyma.18G233100 Glyma.18G233600 Glyma.18G234000 Glyma.18G234100 Glyma.18G234200
Glyma.18G234900 Glyma.18G235200 Glyma.18G235300 Glyma.18G236000 Glyma.18G236400 Glyma.18G236500 Glyma.18G237100 Glyma.18G237200 Glyma.18G237600 Glyma.18G237700 Glyma.18G238900 Glyma.18G239200 Glyma.18G239500 Glyma.18G239800 Glyma.18G239900 Glyma.18G240100 Glyma.18G240800 Glyma.18G241000 Glyma.18G241100 Glyma.18G241300 Glyma.18G242300 Glyma.18G242500 Glyma.18G242700 Glyma.18G243000 Glyma.18G243300
Glyma.18G243400 Glyma.18G243900 Glyma.18G244000 Glyma.18G244200 Glyma.18G244300 Glyma.18G244600 Glyma.18G245400 Glyma.18G245500 Glyma.18G245700 Glyma.18G246200 Glyma.18G246500 Glyma.18G247400 Glyma.18G248600 Glyma.18G249800 Glyma.18G250300 Glyma.18G251300 Glyma.18G251500 Glyma.18G251600 Glyma.18G253400 Glyma.18G254900 Glyma.18G255100 Glyma.18G255800 Glyma.18G256000 Glyma.18G256200 Glyma.18G256300
Glyma.18G257200 Glyma.18G257300 Glyma.18G258100 Glyma.18G258400 Glyma.18G258500 Glyma.18G258800 Glyma.18G259100 Glyma.18G259200 Glyma.18G259700 Glyma.18G260200 Glyma.18G260300 Glyma.18G260500 Glyma.18G261200 Glyma.18G262700 Glyma.18G263000 Glyma.18G263400 Glyma.18G264100 Glyma.18G264200 Glyma.18G264400 Glyma.18G264500 Glyma.18G264600 Glyma.18G264700 Glyma.18G264800 Glyma.18G265000 Glyma.18G265100
Glyma.18G265200 Glyma.18G265400 Glyma.18G265600 Glyma.18G265800 Glyma.18G265900 Glyma.18G266400 Glyma.18G266900 Glyma.18G267200 Glyma.18G268200 Glyma.18G268400 Glyma.18G268500 Glyma.18G268900 Glyma.18G270300 Glyma.18G271100 Glyma.18G271200 Glyma.18G271600 Glyma.18G272100 Glyma.18G273000 Glyma.18G273100 Glyma.18G273200 Glyma.18G273500 Glyma.18G273600 Glyma.18G274700 Glyma.18G274800 Glyma.18G275000
Glyma.18G275500 Glyma.18G276000 Glyma.18G276100 Glyma.18G276300 Glyma.18G276400 Glyma.18G276600 Glyma.18G276900 Glyma.18G277200 Glyma.18G277800 Glyma.18G278800 Glyma.18G279000 Glyma.18G280700 Glyma.18G281000 Glyma.18G281100 Glyma.18G281400 Glyma.18G281700 Glyma.18G281800 Glyma.18G282200 Glyma.18G282300 Glyma.18G282500 Glyma.18G282800 Glyma.18G283000 Glyma.18G283100 Glyma.18G283600 Glyma.18G283900
Glyma.18G284000 Glyma.18G284600 Glyma.18G285200 Glyma.18G285300 Glyma.18G285400 Glyma.18G286100 Glyma.18G286200 Glyma.18G287600 Glyma.18G287700 Glyma.18G288000 Glyma.18G288100 Glyma.18G288200 Glyma.18G288400 Glyma.18G289100 Glyma.18G290800 Glyma.18G292300 Glyma.18G292400 Glyma.18G292600 Glyma.18G292800 Glyma.18G293000 Glyma.18G293300 Glyma.18G294300 Glyma.18G294800 Glyma.18G294900 Glyma.18G295500
Glyma.18G295600 Glyma.18G295900 Glyma.18G296300 Glyma.18G296700 Glyma.18G297100 Glyma.18G298000 Glyma.18G298100 Glyma.18G298300 Glyma.18G298400 Glyma.18G298500 Glyma.18G298800 Glyma.18G299000 Glyma.18G299300 Glyma.18G299400 Glyma.18G299700 Glyma.18G299800 Glyma.18G300400 Glyma.18G300600 Glyma.18G300700 Glyma.18G300800 Glyma.18G301000 Glyma.18G301400 Glyma.18G301500 Glyma.18G302000 Glyma.18G302100
Glyma.18G302200 Glyma.19G000400 Glyma.19G000700 Glyma.19G000800 Glyma.19G001200 Glyma.19G001300 Glyma.19G001600 Glyma.19G002000 Glyma.19G002200 Glyma.19G002400 Glyma.19G002800 Glyma.19G003100 Glyma.19G004500 Glyma.19G004600 Glyma.19G004800 Glyma.19G005000 Glyma.19G005700 Glyma.19G006000 Glyma.19G006100 Glyma.19G006200 Glyma.19G006500 Glyma.19G006900 Glyma.19G007500 Glyma.19G008900 Glyma.19G009000
Glyma.19G009400 Glyma.19G009500 Glyma.19G009800 Glyma.19G009900 Glyma.19G010700 Glyma.19G010900 Glyma.19G011100 Glyma.19G011300 Glyma.19G011400 Glyma.19G011600 Glyma.19G011700 Glyma.19G011800 Glyma.19G011900 Glyma.19G012000 Glyma.19G012300 Glyma.19G012700 Glyma.19G012900 Glyma.19G013200 Glyma.19G013500 Glyma.19G013600 Glyma.19G014000 Glyma.19G014200 Glyma.19G015400 Glyma.19G015700 Glyma.19G016100
Glyma.19G016300 Glyma.19G016400 Glyma.19G016600 Glyma.19G017300 Glyma.19G017700 Glyma.19G017800 Glyma.19G018400 Glyma.19G018700 Glyma.19G019100 Glyma.19G019400 Glyma.19G019900 Glyma.19G020100 Glyma.19G020300 Glyma.19G021100 Glyma.19G021500 Glyma.19G021800 Glyma.19G022300 Glyma.19G022500 Glyma.19G022700 Glyma.19G023500 Glyma.19G024000 Glyma.19G024400 Glyma.19G024700 Glyma.19G024900 Glyma.19G025000
Glyma.19G025200 Glyma.19G025500 Glyma.19G026200 Glyma.19G026400 Glyma.19G026600 Glyma.19G026700 Glyma.19G027000 Glyma.19G027200 Glyma.19G027700 Glyma.19G028000 Glyma.19G028800 Glyma.19G028900 Glyma.19G029500 Glyma.19G029600 Glyma.19G029700 Glyma.19G030400 Glyma.19G030500 Glyma.19G030600 Glyma.19G030700 Glyma.19G031100 Glyma.19G031600 Glyma.19G032500 Glyma.19G033300 Glyma.19G033400 Glyma.19G034000
Glyma.19G034200 Glyma.19G034500 Glyma.19G035000 Glyma.19G035200 Glyma.19G035300 Glyma.19G035600 Glyma.19G035700 Glyma.19G036100 Glyma.19G036400 Glyma.19G036600 Glyma.19G036800 Glyma.19G036900 Glyma.19G037400 Glyma.19G037500 Glyma.19G037600 Glyma.19G037900 Glyma.19G038100 Glyma.19G038400 Glyma.19G040200 Glyma.19G040300 Glyma.19G040400 Glyma.19G040900 Glyma.19G041100 Glyma.19G041300 Glyma.19G041600
Glyma.19G041700 Glyma.19G041800 Glyma.19G041900 Glyma.19G042200 Glyma.19G042500 Glyma.19G042800 Glyma.19G043100 Glyma.19G043200 Glyma.19G043400 Glyma.19G043600 Glyma.19G044600 Glyma.19G045400 Glyma.19G045500 Glyma.19G045600 Glyma.19G045700 Glyma.19G046100 Glyma.19G046500 Glyma.19G046600 Glyma.19G046800 Glyma.19G047400 Glyma.19G047500 Glyma.19G048000 Glyma.19G049100 Glyma.19G049500 Glyma.19G049600
Glyma.19G049800 Glyma.19G050400 Glyma.19G050500 Glyma.19G050600 Glyma.19G051400 Glyma.19G051800 Glyma.19G051900 Glyma.19G052200 Glyma.19G052500 Glyma.19G052600 Glyma.19G052700 Glyma.19G053300 Glyma.19G053800 Glyma.19G054600 Glyma.19G055100 Glyma.19G055600 Glyma.19G055700 Glyma.19G057200 Glyma.19G057900 Glyma.19G058100 Glyma.19G058400 Glyma.19G058800 Glyma.19G059900 Glyma.19G060500 Glyma.19G060700
Glyma.19G060800 Glyma.19G061100 Glyma.19G061200 Glyma.19G061700 Glyma.19G061800 Glyma.19G062000 Glyma.19G062300 Glyma.19G062600 Glyma.19G062700 Glyma.19G063600 Glyma.19G064100 Glyma.19G064200 Glyma.19G065200 Glyma.19G065300 Glyma.19G065400 Glyma.19G065600 Glyma.19G066200 Glyma.19G066300 Glyma.19G066600 Glyma.19G067600 Glyma.19G067800 Glyma.19G068300 Glyma.19G069000 Glyma.19G069500 Glyma.19G069800
Glyma.19G070000 Glyma.19G070300 Glyma.19G070900 Glyma.19G071600 Glyma.19G072000 Glyma.19G072300 Glyma.19G072500 Glyma.19G073700 Glyma.19G073800 Glyma.19G074800 Glyma.19G074900 Glyma.19G075300 Glyma.19G075600 Glyma.19G075700 Glyma.19G076200 Glyma.19G076500 Glyma.19G077600 Glyma.19G077900 Glyma.19G078000 Glyma.19G078200 Glyma.19G078300 Glyma.19G078400 Glyma.19G078600 Glyma.19G078700 Glyma.19G078800
Glyma.19G079000 Glyma.19G079100 Glyma.19G079400 Glyma.19G080300 Glyma.19G080400 Glyma.19G080700 Glyma.19G080800 Glyma.19G081400 Glyma.19G081900 Glyma.19G082000 Glyma.19G082500 Glyma.19G082800 Glyma.19G082900 Glyma.19G083300 Glyma.19G083700 Glyma.19G084800 Glyma.19G085200 Glyma.19G085900 Glyma.19G087100 Glyma.19G087200 Glyma.19G087500 Glyma.19G088200 Glyma.19G088400 Glyma.19G088500 Glyma.19G088800
Glyma.19G088900 Glyma.19G089100 Glyma.19G089200 Glyma.19G089400 Glyma.19G089700 Glyma.19G089900 Glyma.19G090000 Glyma.19G091000 Glyma.19G091500 Glyma.19G091700 Glyma.19G091800 Glyma.19G092100 Glyma.19G092400 Glyma.19G092600 Glyma.19G092700 Glyma.19G092800 Glyma.19G093100 Glyma.19G093900 Glyma.19G094000 Glyma.19G094200 Glyma.19G094300 Glyma.19G094400 Glyma.19G095200 Glyma.19G095400 Glyma.19G095700
Glyma.19G096400 Glyma.19G096500 Glyma.19G096900 Glyma.19G097000 Glyma.19G097100 Glyma.19G097200 Glyma.19G098600 Glyma.19G098700 Glyma.19G098900 Glyma.19G099100 Glyma.19G099200 Glyma.19G100000 Glyma.19G100200 Glyma.19G100700 Glyma.19G100900 Glyma.19G101500 Glyma.19G101700 Glyma.19G101900 Glyma.19G102300 Glyma.19G103200 Glyma.19G103500 Glyma.19G103600 Glyma.19G103700 Glyma.19G104100 Glyma.19G104500
Glyma.19G104800 Glyma.19G105500 Glyma.19G105600 Glyma.19G105800 Glyma.19G106200 Glyma.19G106500 Glyma.19G106700 Glyma.19G107600 Glyma.19G107700 Glyma.19G107800 Glyma.19G108400 Glyma.19G108500 Glyma.19G108700 Glyma.19G108800 Glyma.19G108900 Glyma.19G109100 Glyma.19G109300 Glyma.19G109400 Glyma.19G109500 Glyma.19G110100 Glyma.19G110200 Glyma.19G110700 Glyma.19G110800 Glyma.19G110900 Glyma.19G111100
Glyma.19G112400 Glyma.19G112600 Glyma.19G112700 Glyma.19G112900 Glyma.19G113100 Glyma.19G113700 Glyma.19G114100 Glyma.19G114600 Glyma.19G114800 Glyma.19G114900 Glyma.19G115100 Glyma.19G115300 Glyma.19G115800 Glyma.19G115900 Glyma.19G116900 Glyma.19G117100 Glyma.19G117200 Glyma.19G117700 Glyma.19G118000 Glyma.19G118200 Glyma.19G118900 Glyma.19G119300 Glyma.19G120000 Glyma.19G120100 Glyma.19G120300
Glyma.19G120600 Glyma.19G120900 Glyma.19G121400 Glyma.19G121600 Glyma.19G122300 Glyma.19G122600 Glyma.19G122800 Glyma.19G123600 Glyma.19G123900 Glyma.19G124300 Glyma.19G124400 Glyma.19G124600 Glyma.19G125000 Glyma.19G125300 Glyma.19G125600 Glyma.19G125900 Glyma.19G127100 Glyma.19G127200 Glyma.19G127800 Glyma.19G127900 Glyma.19G128400 Glyma.19G128500 Glyma.19G128800 Glyma.19G128900 Glyma.19G129000
Glyma.19G129100 Glyma.19G129200 Glyma.19G129400 Glyma.19G129600 Glyma.19G129700 Glyma.19G130100 Glyma.19G131000 Glyma.19G131400 Glyma.19G131700 Glyma.19G132100 Glyma.19G132500 Glyma.19G132600 Glyma.19G133000 Glyma.19G133700 Glyma.19G134400 Glyma.19G134500 Glyma.19G134800 Glyma.19G134900 Glyma.19G135200 Glyma.19G135300 Glyma.19G136200 Glyma.19G136500 Glyma.19G137100 Glyma.19G137300 Glyma.19G139900
Glyma.19G141000 Glyma.19G141100 Glyma.19G142400 Glyma.19G142500 Glyma.19G143200 Glyma.19G143300 Glyma.19G143500 Glyma.19G144700 Glyma.19G144800 Glyma.19G144900 Glyma.19G145100 Glyma.19G145200 Glyma.19G145300 Glyma.19G145400 Glyma.19G145700 Glyma.19G146000 Glyma.19G146200 Glyma.19G146700 Glyma.19G147000 Glyma.19G147200 Glyma.19G147900 Glyma.19G148200 Glyma.19G148900 Glyma.19G149100 Glyma.19G149500
Glyma.19G149600 Glyma.19G149800 Glyma.19G150200 Glyma.19G150300 Glyma.19G150500 Glyma.19G150700 Glyma.19G151400 Glyma.19G151800 Glyma.19G151900 Glyma.19G152000 Glyma.19G152300 Glyma.19G152800 Glyma.19G153100 Glyma.19G153300 Glyma.19G153800 Glyma.19G154100 Glyma.19G154500 Glyma.19G154700 Glyma.19G155100 Glyma.19G155900 Glyma.19G156000 Glyma.19G156100 Glyma.19G157000 Glyma.19G157400 Glyma.19G157500
Glyma.19G158100 Glyma.19G158300 Glyma.19G158400 Glyma.19G159800 Glyma.19G160500 Glyma.19G160800 Glyma.19G161000 Glyma.19G161200 Glyma.19G161300 Glyma.19G161500 Glyma.19G161700 Glyma.19G162000 Glyma.19G162100 Glyma.19G163200 Glyma.19G163500 Glyma.19G163600 Glyma.19G164400 Glyma.19G164600 Glyma.19G164900 Glyma.19G165300 Glyma.19G165800 Glyma.19G166100 Glyma.19G166400 Glyma.19G166500 Glyma.19G166700
Glyma.19G166800 Glyma.19G166900 Glyma.19G167200 Glyma.19G167600 Glyma.19G167700 Glyma.19G168300 Glyma.19G168500 Glyma.19G168600 Glyma.19G169100 Glyma.19G169200 Glyma.19G169900 Glyma.19G170200 Glyma.19G170300 Glyma.19G170500 Glyma.19G170800 Glyma.19G170900 Glyma.19G171300 Glyma.19G171400 Glyma.19G172200 Glyma.19G172700 Glyma.19G173000 Glyma.19G173700 Glyma.19G173900 Glyma.19G174600 Glyma.19G174700
Glyma.19G175000 Glyma.19G175100 Glyma.19G175300 Glyma.19G175500 Glyma.19G175900 Glyma.19G176100 Glyma.19G176300 Glyma.19G176800 Glyma.19G176900 Glyma.19G177500 Glyma.19G178400 Glyma.19G178500 Glyma.19G179000 Glyma.19G179300 Glyma.19G179400 Glyma.19G179900 Glyma.19G181300 Glyma.19G181500 Glyma.19G182400 Glyma.19G182500 Glyma.19G182600 Glyma.19G183400 Glyma.19G184000 Glyma.19G184100 Glyma.19G185000
Glyma.19G185200 Glyma.19G185400 Glyma.19G186000 Glyma.19G186300 Glyma.19G186600 Glyma.19G187200 Glyma.19G187600 Glyma.19G187900 Glyma.19G188100 Glyma.19G188300 Glyma.19G188700 Glyma.19G189100 Glyma.19G189300 Glyma.19G189500 Glyma.19G190000 Glyma.19G190100 Glyma.19G190300 Glyma.19G190400 Glyma.19G191400 Glyma.19G191600 Glyma.19G191800 Glyma.19G191900 Glyma.19G192300 Glyma.19G193400 Glyma.19G193700
Glyma.19G193800 Glyma.19G194300 Glyma.19G194900 Glyma.19G195800 Glyma.19G197200 Glyma.19G197500 Glyma.19G197800 Glyma.19G198200 Glyma.19G198400 Glyma.19G198500 Glyma.19G199000 Glyma.19G199300 Glyma.19G199500 Glyma.19G199600 Glyma.19G200500 Glyma.19G200700 Glyma.19G201000 Glyma.19G201400 Glyma.19G201600 Glyma.19G202100 Glyma.19G202900 Glyma.19G203600 Glyma.19G203800 Glyma.19G204500 Glyma.19G204800
Glyma.19G205000 Glyma.19G205200 Glyma.19G205300 Glyma.19G205400 Glyma.19G206000 Glyma.19G206100 Glyma.19G206200 Glyma.19G207000 Glyma.19G207200 Glyma.19G207300 Glyma.19G207400 Glyma.19G207500 Glyma.19G207900 Glyma.19G208400 Glyma.19G208600 Glyma.19G209300 Glyma.19G209900 Glyma.19G210100 Glyma.19G210200 Glyma.19G210400 Glyma.19G210800 Glyma.19G210900 Glyma.19G211000 Glyma.19G211100 Glyma.19G211900
Glyma.19G212300 Glyma.19G212500 Glyma.19G212800 Glyma.19G212900 Glyma.19G213000 Glyma.19G213100 Glyma.19G213700 Glyma.19G214000 Glyma.19G214600 Glyma.19G214700 Glyma.19G214900 Glyma.19G215000 Glyma.19G215100 Glyma.19G215400 Glyma.19G215500 Glyma.19G215700 Glyma.19G215900 Glyma.19G216000 Glyma.19G216100 Glyma.19G216200 Glyma.19G216300 Glyma.19G216400 Glyma.19G216600 Glyma.19G217400 Glyma.19G217500
Glyma.19G217700 Glyma.19G218700 Glyma.19G219200 Glyma.19G219800 Glyma.19G220000 Glyma.19G221200 Glyma.19G221400 Glyma.19G222000 Glyma.19G222200 Glyma.19G222800 Glyma.19G222900 Glyma.19G223000 Glyma.19G224000 Glyma.19G224100 Glyma.19G224500 Glyma.19G225000 Glyma.19G225300 Glyma.19G225400 Glyma.19G225700 Glyma.19G225800 Glyma.19G225900 Glyma.19G226000 Glyma.19G226200 Glyma.19G226300 Glyma.19G226600
Glyma.19G226700 Glyma.19G227100 Glyma.19G227200 Glyma.19G227600 Glyma.19G227700 Glyma.19G228000 Glyma.19G228100 Glyma.19G228600 Glyma.19G228800 Glyma.19G228900 Glyma.19G229300 Glyma.19G229400 Glyma.19G229500 Glyma.19G230100 Glyma.19G230300 Glyma.19G230400 Glyma.19G230500 Glyma.19G230600 Glyma.19G230700 Glyma.19G231300 Glyma.19G231500 Glyma.19G231600 Glyma.19G232500 Glyma.19G232800 Glyma.19G233800
Glyma.19G234200 Glyma.19G234600 Glyma.19G235200 Glyma.19G235600 Glyma.19G236400 Glyma.19G236500 Glyma.19G236600 Glyma.19G237200 Glyma.19G237300 Glyma.19G237900 Glyma.19G238100 Glyma.19G238200 Glyma.19G238600 Glyma.19G238900 Glyma.19G239000 Glyma.19G239600 Glyma.19G239900 Glyma.19G240000 Glyma.19G240100 Glyma.19G240300 Glyma.19G240500 Glyma.19G240600 Glyma.19G240700 Glyma.19G241300 Glyma.19G241700
Glyma.19G242000 Glyma.19G242200 Glyma.19G242300 Glyma.19G242400 Glyma.19G242900 Glyma.19G243100 Glyma.19G244100 Glyma.19G244800 Glyma.19G245300 Glyma.19G245500 Glyma.19G245800 Glyma.19G245900 Glyma.19G246000 Glyma.19G246400 Glyma.19G246700 Glyma.19G246800 Glyma.19G247000 Glyma.19G247200 Glyma.19G247900 Glyma.19G248200 Glyma.19G248400 Glyma.19G248500 Glyma.19G248700 Glyma.19G249000 Glyma.19G249300
Glyma.19G249700 Glyma.19G249900 Glyma.19G250400 Glyma.19G250500 Glyma.19G250800 Glyma.19G250900 Glyma.19G251400 Glyma.19G251600 Glyma.19G252200 Glyma.19G252300 Glyma.19G252500 Glyma.19G253400 Glyma.19G253700 Glyma.19G254200 Glyma.19G254800 Glyma.19G254900 Glyma.19G255200 Glyma.19G256100 Glyma.19G256200 Glyma.19G256700 Glyma.19G257100 Glyma.19G257200 Glyma.19G257500 Glyma.19G257600 Glyma.19G258000
Glyma.19G258100 Glyma.19G258900 Glyma.19G259400 Glyma.19G260100 Glyma.19G260200 Glyma.19G260500 Glyma.19G260900 Glyma.19G261100 Glyma.19G261200 Glyma.19G261300 Glyma.19G261800 Glyma.19G262000 Glyma.19G263600 Glyma.20G000500 Glyma.20G000800 Glyma.20G001200 Glyma.20G001900 Glyma.20G002500 Glyma.20G003600 Glyma.20G003800 Glyma.20G003900 Glyma.20G004000 Glyma.20G004100 Glyma.20G004200 Glyma.20G004400
Glyma.20G004500 Glyma.20G005000 Glyma.20G005400 Glyma.20G005500 Glyma.20G005600 Glyma.20G005800 Glyma.20G006300 Glyma.20G006900 Glyma.20G007200 Glyma.20G007400 Glyma.20G007700 Glyma.20G007800 Glyma.20G008400 Glyma.20G008800 Glyma.20G009000 Glyma.20G009400 Glyma.20G009500 Glyma.20G010800 Glyma.20G011200 Glyma.20G011600 Glyma.20G012300 Glyma.20G012800 Glyma.20G013000 Glyma.20G013200 Glyma.20G014100
Glyma.20G014200 Glyma.20G014300 Glyma.20G015600 Glyma.20G016000 Glyma.20G016600 Glyma.20G016800 Glyma.20G017000 Glyma.20G017200 Glyma.20G017300 Glyma.20G018200 Glyma.20G018400 Glyma.20G018800 Glyma.20G019300 Glyma.20G019600 Glyma.20G019800 Glyma.20G020400 Glyma.20G020900 Glyma.20G021000 Glyma.20G021200 Glyma.20G021300 Glyma.20G021400 Glyma.20G021700 Glyma.20G021900 Glyma.20G022100 Glyma.20G022200
Glyma.20G022400 Glyma.20G022600 Glyma.20G022800 Glyma.20G023200 Glyma.20G023300 Glyma.20G023400 Glyma.20G023500 Glyma.20G023800 Glyma.20G024800 Glyma.20G025100 Glyma.20G025700 Glyma.20G025800 Glyma.20G026000 Glyma.20G026800 Glyma.20G027300 Glyma.20G027400 Glyma.20G027800 Glyma.20G028400 Glyma.20G029400 Glyma.20G030900 Glyma.20G031000 Glyma.20G031100 Glyma.20G031400 Glyma.20G032900 Glyma.20G033900
Glyma.20G034000 Glyma.20G034100 Glyma.20G034200 Glyma.20G034600 Glyma.20G035100 Glyma.20G035200 Glyma.20G035700 Glyma.20G035800 Glyma.20G035900 Glyma.20G036500 Glyma.20G037200 Glyma.20G038400 Glyma.20G038900 Glyma.20G039000 Glyma.20G039200 Glyma.20G039300 Glyma.20G040700 Glyma.20G041300 Glyma.20G041500 Glyma.20G041900 Glyma.20G042800 Glyma.20G042900 Glyma.20G043100 Glyma.20G043600 Glyma.20G044200
Glyma.20G044800 Glyma.20G045100 Glyma.20G046600 Glyma.20G046700 Glyma.20G047200 Glyma.20G047500 Glyma.20G047700 Glyma.20G048200 Glyma.20G048500 Glyma.20G048600 Glyma.20G049200 Glyma.20G049900 Glyma.20G050200 Glyma.20G050300 Glyma.20G050400 Glyma.20G050900 Glyma.20G051100 Glyma.20G051200 Glyma.20G051800 Glyma.20G052200 Glyma.20G052700 Glyma.20G053500 Glyma.20G053800 Glyma.20G055900 Glyma.20G056500
Glyma.20G056900 Glyma.20G057200 Glyma.20G057500 Glyma.20G057600 Glyma.20G058000 Glyma.20G058300 Glyma.20G059000 Glyma.20G059100 Glyma.20G060100 Glyma.20G060200 Glyma.20G060300 Glyma.20G060600 Glyma.20G061800 Glyma.20G063000 Glyma.20G063600 Glyma.20G063900 Glyma.20G064300 Glyma.20G064600 Glyma.20G064700 Glyma.20G065100 Glyma.20G065500 Glyma.20G065900 Glyma.20G066300 Glyma.20G066500 Glyma.20G066800
Glyma.20G067200 Glyma.20G067300 Glyma.20G067600 Glyma.20G067700 Glyma.20G067800 Glyma.20G068200 Glyma.20G068500 Glyma.20G068700 Glyma.20G068900 Glyma.20G069700 Glyma.20G069800 Glyma.20G070200 Glyma.20G070300 Glyma.20G071200 Glyma.20G071300 Glyma.20G072700 Glyma.20G074600 Glyma.20G074700 Glyma.20G075000 Glyma.20G075200 Glyma.20G075700 Glyma.20G076200 Glyma.20G076400 Glyma.20G076600 Glyma.20G076800
Glyma.20G077000 Glyma.20G077400 Glyma.20G078100 Glyma.20G078600 Glyma.20G079400 Glyma.20G080000 Glyma.20G080200 Glyma.20G080300 Glyma.20G080400 Glyma.20G080500 Glyma.20G081400 Glyma.20G081600 Glyma.20G082300 Glyma.20G082600 Glyma.20G082700 Glyma.20G083000 Glyma.20G084100 Glyma.20G085600 Glyma.20G086400 Glyma.20G087000 Glyma.20G087900 Glyma.20G088300 Glyma.20G088500 Glyma.20G088900 Glyma.20G089700
Glyma.20G090500 Glyma.20G091400 Glyma.20G093000 Glyma.20G093100 Glyma.20G093500 Glyma.20G093600 Glyma.20G093700 Glyma.20G094100 Glyma.20G094200 Glyma.20G094900 Glyma.20G095500 Glyma.20G095700 Glyma.20G095800 Glyma.20G096100 Glyma.20G097900 Glyma.20G099400 Glyma.20G099700 Glyma.20G099800 Glyma.20G100000 Glyma.20G100500 Glyma.20G100700 Glyma.20G100800 Glyma.20G100900 Glyma.20G101000 Glyma.20G101400
Glyma.20G102600 Glyma.20G103400 Glyma.20G103800 Glyma.20G103900 Glyma.20G104200 Glyma.20G104400 Glyma.20G106200 Glyma.20G106600 Glyma.20G106900 Glyma.20G107500 Glyma.20G108100 Glyma.20G108400 Glyma.20G108500 Glyma.20G109600 Glyma.20G110300 Glyma.20G110400 Glyma.20G110600 Glyma.20G110900 Glyma.20G111000 Glyma.20G111500 Glyma.20G111700 Glyma.20G112600 Glyma.20G112900 Glyma.20G113300 Glyma.20G114000
Glyma.20G114400 Glyma.20G114500 Glyma.20G114600 Glyma.20G115200 Glyma.20G115300 Glyma.20G116600 Glyma.20G117400 Glyma.20G117800 Glyma.20G118300 Glyma.20G118800 Glyma.20G120400 Glyma.20G121000 Glyma.20G121100 Glyma.20G121500 Glyma.20G122100 Glyma.20G122300 Glyma.20G123500 Glyma.20G123600 Glyma.20G124600 Glyma.20G124700 Glyma.20G125100 Glyma.20G125200 Glyma.20G125400 Glyma.20G125700 Glyma.20G126000
Glyma.20G126200 Glyma.20G126500 Glyma.20G126600 Glyma.20G126900 Glyma.20G127100 Glyma.20G127300 Glyma.20G127600 Glyma.20G127700 Glyma.20G127800 Glyma.20G127900 Glyma.20G128100 Glyma.20G128600 Glyma.20G128900 Glyma.20G129100 Glyma.20G130000 Glyma.20G130200 Glyma.20G130400 Glyma.20G130800 Glyma.20G131200 Glyma.20G131400 Glyma.20G131500 Glyma.20G132100 Glyma.20G132400 Glyma.20G133600 Glyma.20G133800
Glyma.20G135200 Glyma.20G135300 Glyma.20G135500 Glyma.20G136600 Glyma.20G136800 Glyma.20G137200 Glyma.20G138000 Glyma.20G138600 Glyma.20G138900 Glyma.20G139200 Glyma.20G139300 Glyma.20G140500 Glyma.20G140800 Glyma.20G140900 Glyma.20G141000 Glyma.20G141100 Glyma.20G141900 Glyma.20G142000 Glyma.20G142200 Glyma.20G143000 Glyma.20G143200 Glyma.20G143500 Glyma.20G143600 Glyma.20G144200 Glyma.20G144300
Glyma.20G144500 Glyma.20G145500 Glyma.20G146000 Glyma.20G146600 Glyma.20G147300 Glyma.20G147700 Glyma.20G148500 Glyma.20G148900 Glyma.20G149000 Glyma.20G149200 Glyma.20G149500 Glyma.20G149800 Glyma.20G152200 Glyma.20G152300 Glyma.20G152800 Glyma.20G153000 Glyma.20G153500 Glyma.20G154100 Glyma.20G154500 Glyma.20G155200 Glyma.20G156000 Glyma.20G156200 Glyma.20G156300 Glyma.20G156500 Glyma.20G156600
Glyma.20G156800 Glyma.20G156900 Glyma.20G157300 Glyma.20G158300 Glyma.20G158700 Glyma.20G159000 Glyma.20G159100 Glyma.20G159700 Glyma.20G160300 Glyma.20G160500 Glyma.20G161300 Glyma.20G162000 Glyma.20G162200 Glyma.20G163600 Glyma.20G164500 Glyma.20G165300 Glyma.20G165400 Glyma.20G165500 Glyma.20G166400 Glyma.20G166600 Glyma.20G167000 Glyma.20G167600 Glyma.20G167800 Glyma.20G168400 Glyma.20G168600
Glyma.20G169300 Glyma.20G169700 Glyma.20G170000 Glyma.20G170200 Glyma.20G170300 Glyma.20G170400 Glyma.20G170700 Glyma.20G171100 Glyma.20G171200 Glyma.20G171800 Glyma.20G171900 Glyma.20G172000 Glyma.20G172800 Glyma.20G173200 Glyma.20G173700 Glyma.20G174000 Glyma.20G174700 Glyma.20G174800 Glyma.20G175200 Glyma.20G175300 Glyma.20G176200 Glyma.20G177100 Glyma.20G177200 Glyma.20G177400 Glyma.20G177500
Glyma.20G177600 Glyma.20G178000 Glyma.20G178400 Glyma.20G178700 Glyma.20G178800 Glyma.20G179200 Glyma.20G179300 Glyma.20G179700 Glyma.20G179800 Glyma.20G180100 Glyma.20G180200 Glyma.20G180800 Glyma.20G181300 Glyma.20G181500 Glyma.20G182300 Glyma.20G183700 Glyma.20G184100 Glyma.20G184200 Glyma.20G184600 Glyma.20G184700 Glyma.20G185300 Glyma.20G185400 Glyma.20G186300 Glyma.20G186600 Glyma.20G187100
Glyma.20G187300 Glyma.20G187800 Glyma.20G187900 Glyma.20G188100 Glyma.20G188200 Glyma.20G189000 Glyma.20G189500 Glyma.20G189900 Glyma.20G190100 Glyma.20G190200 Glyma.20G191500 Glyma.20G191800 Glyma.20G192400 Glyma.20G192600 Glyma.20G193000 Glyma.20G193200 Glyma.20G193300 Glyma.20G194100 Glyma.20G194200 Glyma.20G194400 Glyma.20G194800 Glyma.20G195100 Glyma.20G196600 Glyma.20G196800 Glyma.20G197300
Glyma.20G197400 Glyma.20G197500 Glyma.20G197700 Glyma.20G198200 Glyma.20G198500 Glyma.20G199100 Glyma.20G200000 Glyma.20G200300 Glyma.20G200400 Glyma.20G200900 Glyma.20G201300 Glyma.20G201700 Glyma.20G202000 Glyma.20G202200 Glyma.20G202500 Glyma.20G202900 Glyma.20G203100 Glyma.20G204400 Glyma.20G204600 Glyma.20G204800 Glyma.20G205000 Glyma.20G205100 Glyma.20G205500 Glyma.20G205800 Glyma.20G206000
Glyma.20G206700 Glyma.20G206800 Glyma.20G207200 Glyma.20G207800 Glyma.20G208800 Glyma.20G208900 Glyma.20G209000 Glyma.20G209200 Glyma.20G209600 Glyma.20G211700 Glyma.20G211800 Glyma.20G211900 Glyma.20G212000 Glyma.20G212200 Glyma.20G212600 Glyma.20G213100 Glyma.20G213600 Glyma.20G213800 Glyma.20G214400 Glyma.20G214500 Glyma.20G214600 Glyma.20G215200 Glyma.20G215400 Glyma.20G216000 Glyma.20G216500
Glyma.20G216600 Glyma.20G216700 Glyma.20G217200 Glyma.20G217400 Glyma.20G218000 Glyma.20G219100 Glyma.20G219400 Glyma.20G219700 Glyma.20G219800 Glyma.20G220200 Glyma.20G220300 Glyma.20G220700 Glyma.20G220900 Glyma.20G221000 Glyma.20G221300 Glyma.20G222300 Glyma.20G222400 Glyma.20G222700 Glyma.20G222800 Glyma.20G223700 Glyma.20G224100 Glyma.20G224200 Glyma.20G224800 Glyma.20G225000 Glyma.20G225100
Glyma.20G225400 Glyma.20G225500 Glyma.20G225600 Glyma.20G225900 Glyma.20G226300 Glyma.20G227100 Glyma.20G227200 Glyma.20G227600 Glyma.20G227700 Glyma.20G228600 Glyma.20G229000 Glyma.20G229100 Glyma.20G229400 Glyma.20G229500 Glyma.20G229800 Glyma.20G229900 Glyma.20G230000 Glyma.20G230100 Glyma.20G230300 Glyma.20G230900 Glyma.20G231800 Glyma.20G231900 Glyma.20G233100 Glyma.20G233900 Glyma.20G234000
Glyma.20G234600 Glyma.20G234800 Glyma.20G236200 Glyma.20G236400 Glyma.20G236500 Glyma.20G236600 Glyma.20G237100 Glyma.20G237400 Glyma.20G238000 Glyma.20G238500 Glyma.20G238700 Glyma.20G238800 Glyma.20G239200 Glyma.20G239400 Glyma.20G239800 Glyma.20G239900 Glyma.20G240300 Glyma.20G240500 Glyma.20G241000 Glyma.20G241200 Glyma.20G241500 Glyma.20G241800 Glyma.20G241900 Glyma.20G242000 Glyma.20G243100
Glyma.20G243300 Glyma.20G243400 Glyma.20G244400 Glyma.20G244500 Glyma.20G245200 Glyma.20G245300 Glyma.20G245500 Glyma.20G245800 Glyma.20G246800 Glyma.20G247000 Glyma.20G247500 Glyma.20G248100 Glyma.20G249400 Glyma.20G249700 Glyma.20G250200 Glyma.U000800 Glyma.U000900 Glyma.U001100 Glyma.U001200 Glyma.U001700 Glyma.U001800 Glyma.U001900 Glyma.U002200 Glyma.U002500 Glyma.U002800
Glyma.U002900 Glyma.U003700 Glyma.U003900 Glyma.U004500 Glyma.U004800 Glyma.U004900 Glyma.U005100 Glyma.U005500 Glyma.U007600 Glyma.U008400 Glyma.U009400 Glyma.U009500 Glyma.U010200 Glyma.U011200 Glyma.U011300 Glyma.U011400 Glyma.U012100 Glyma.U012800 Glyma.U012900 Glyma.U013100 Glyma.U013700 Glyma.U014800 Glyma.U015200 Glyma.U015400 Glyma.U015600
Glyma.U015800 Glyma.U015900 Glyma.U016000 Glyma.U016500 Glyma.U016700 Glyma.U017000 Glyma.U017600 Glyma.U017700 Glyma.U018100 Glyma.U019700 Glyma.U020000 Glyma.U020500 Glyma.U020800 Glyma.U020900 Glyma.U021000 Glyma.U022000 Glyma.U022100 Glyma.U023100 Glyma.U024400 Glyma.U026100 Glyma.U026200 Glyma.U026800 Glyma.U027100 Glyma.U027200 Glyma.U027800
Glyma.U027900 Glyma.U028000 Glyma.U028100 Glyma.U028300 Glyma.U028400 Glyma.U029100 Glyma.U029600 Glyma.U029700 Glyma.U029900 Glyma.U030100 Glyma.U030800 Glyma.U030900 Glyma.U031000 Glyma.U031100 Glyma.U031300 Glyma.U032800 Glyma.U033200 Glyma.U033700 Glyma.U033900 Glyma.U034500 Glyma.U034800 Glyma.U035000 Glyma.U035100 Glyma.U035400 Glyma.U037700
Glyma.U038300 Glyma.U038400 Glyma.U038500 Glyma.U038600 Glyma.U038800 Glyma.U039800 Glyma.U041000 Glyma.U041600 Glyma.U042100 Glyma.U042300 Glyma.U042400 Glyma.U042500 Glyma.U042900 Glyma.U043500

Regulon: Glyma.18G224500 targets
